Pathway: Sesquiterpenoid and triterpenoid biosynthesis - Nitrospira defluvii
KEGG pathway nde00909
Organism: Nitrospira defluvii (Prokaryotes > Bacteria > Nitrospirota > Nitrospira)
The steps and any description are KEGG's general ones. This genome's genes are matched to them by orthology.
Class: Metabolism > Metabolism of terpenoids and polyketides

Reactions
  trans,trans-Farnesyl diphosphate => Presqualene diphosphate. 2 trans,trans-Farnesyl diphosphate <=> Diphosphate + Presqualene diphosphate (R00702, EC 2.5.1.21). Catalysed by farnesyl-diphosphate farnesyltransferase: NIDE1238.
  Presqualene diphosphate => Squalene. Presqualene diphosphate + NADPH + H+ <=> Diphosphate + Squalene + NADP+ (R02872, EC 2.5.1.21). Catalysed by farnesyl-diphosphate farnesyltransferase: NIDE1238.
  Squalene <=> Diploptene (R07322, EC 5.4.99.17). Catalysed by squalene-hopene/tetraprenyl-beta-curcumene cyclase: shc (NIDE0861).
  Squalene => Diplopterol. Squalene + H2O <=> Diplopterol (R07323, EC 4.2.1.129). Catalysed by squalene-hopene/tetraprenyl-beta-curcumene cyclase: shc.
